Organism: Iocasia frigidifontis. Proteins placed by automatic annotation (unreviewed entries).

Sub-pathway: 1-deoxy-D-xylulose 5-phosphate from D-glyceraldehyde 3-phosphate and pyruvate
Step 1 of 1: 1-deoxy-D-xylulose-5-phosphate synthase (EC 2.2.1.7). Genes: dxs (GM661_11285, A0A8A7KAM9)
  D-glyceraldehyde 3-phosphate + pyruvate + H(+) = 1-deoxy-D-xylulose 5-phosphate + CO2 [RHEA:12605]

Pathway: 1-deoxy-D-xylulose 5-phosphate biosynthesis (metabolic intermediate biosynthesis) in Iocasia frigidifontis.
